# Vancomycin resistance - Arcobacter venerupis
KEGG pathway avp01502
Organism: Arcobacter venerupis (Prokaryotes > Bacteria > Campylobacterota > Arcobacter)
Genes are placed on KEGG's reference pathway by orthology. The organism may not use every step.
Class: Human Diseases > Drug resistance: antimicrobial

Vancomycin (VCM) is a glycopeptide antibiotic agent that inhibits the synthesis of peptidolgycan in the production of bacterial cell walls. It is active in most Gram-positive bacteria and acts by binding to the D-Ala-D-Ala C-terminus of pentapeptide, thus blocking the addition of subunits to the peptidoglycan backbone. The resistance to VCM was first described among enterococci in the late 1980s in Europe. Subsequently, vancomycin-resistant enteococci (VRE) have been observed in many countries. The genes encoding resistance are carried on plasmids that can tranfer themselves from cell to cell and on tranponsons that can jump from plamids to the chromosome. Up to now, at least six resistance operon types are characterized, namely VanA, VanB, VanC, VanD, VanE and VanG. The VanA and VanB operons are detected on plasmids or in the chromosome, whereas the rest are found in the chromosome. In addition, Streptomyces, which is non-pathogenic, non-glycopeptide-producing actinomycete, also shows high-level resistance to VCM. In Streptomyces, novel genes (vanK and vanJ) are characterized with no counterparts found in the resistance clusters of pathogenic bacteria. The expression of vancomycin resistance pathway is induced by the VanS-VanR two component system, and D-Ala-D-Lac or D-Ala-D-Ser dipsipeptides are formed in place of D-Ala-D-Ala dipeptide. Thus, VCM cannot bind to pentadepsipeptide[D-Lac] or pentadepsipeptide[D-Ser]. The D-Ala-D-Lac variation shows high levels of resistance to VCM, especially in VanA type, wheras the D-Ala-D-Ser variation shows low levels of resistance. The modified pepidoglycan can interact with cross-linking enzymes (PBPs), thus cell wall is successfully formed.

Genes
  AVENP_0230: two-component system response regulator [K18344]
  AVENP_1171: two-component system response regulator [K18344]
  AVENP_1521: two-component system response regulator [K18344]
  AVENP_2130: two-component system response regulator [K18344]
  AVENP_2204: two-component system response regulator [K18344]
  ddlA (AVENP_1029): D-alanine--D-alanine ligase [K01921; EC 6.3.2.4]
  AVENP_1874: D-alanine--D-alanine ligase [K01921; EC 6.3.2.4]
  alr (AVENP_1072): alanine racemase [K01775; EC 5.1.1.1]
  AVENP_1159: alanine racemase [K01775; EC 5.1.1.1]
  murF (AVENP_1031): D-alanyl-D-alanine-adding enzyme [K01929; EC 6.3.2.10]
  mraY (AVENP_2656): phospho-N-acetylmuramoyl-pentapeptide transferase [K01000; EC 2.7.8.13]
  murG (AVENP_2666): N-acetylglucosaminyl transferase [K02563; EC 2.4.1.227]
